# Starch and sucrose metabolism - Haloplanus rallus
KEGG pathway hra00500
Organism: Haloplanus rallus (Prokaryotes > Archaea > Methanobacteriota > Haloplanus)
Derived from the reference map by orthology, which does not show that the pathway is active here.
Class: Metabolism > Carbohydrate metabolism

[Reactions]
- D-Glucose 1-phosphate <=> D-Glucose 6-phosphate (R08639, EC 5.4.2.2). Catalysed by phosphomannomutase / phosphoglucomutase: glmM (EI982_12000).
- D-Glucose 6-phosphate <=> D-Fructose 6-phosphate (R00771, EC 5.3.1.9). Catalysed by glucose-6-phosphate isomerase: EI982_10380.
- D-Fructose => D-Fructose 6-phosphate. ATP + D-Fructose <=> ADP + D-Fructose 6-phosphate (R00760, EC 2.7.1.4). Catalysed by fructokinase: EI982_02845.
